Cell cycle organisation > germline development > male germ cell division
Lactuca sativa, MapMan bin assignment (PLAZA 5.0)

Identifier: 13.7.1
Parent bin: Cell cycle organisation > germline development
Child terms with annotated genes: Cell cycle organisation > germline development > male germ cell division > transcription factor (DUO1) (1); Cell cycle organisation > germline development > male germ cell division > regulatory factor (DAZ) (2); Cell cycle organisation > germline development > male germ cell division > regulatory factor (DUO3) (1)

Cell cycle organisation > germline development > male germ cell division > transcription factor (DUO1) (1):
Lsat_1_v5_gn_4_46760

Cell cycle organisation > germline development > male germ cell division > regulatory factor (DAZ) (2):
Lsat_1_v5_gn_3_48800, Lsat_1_v5_gn_8_121041

Cell cycle organisation > germline development > male germ cell division > regulatory factor (DUO3) (1):
Lsat_1_v5_gn_7_16040
